MapMan bin: Carbohydrate metabolism > nucleotide sugar biosynthesis > UDP-D-xylose biosynthesis > UDP-D-apiose / UPD-D-xylose synthetase
Species: Anthoceros agrestis
Database: MapMan bin assignment (PLAZA 5.0)
Identifier: 3.13.5.2
Parent bin: Carbohydrate metabolism > nucleotide sugar biosynthesis > UDP-D-xylose biosynthesis

Genes assigned to this bin (1):
- AagrBONN_evm.TU.Sc2ySwM_117.3792
